L-tryptophan biosynthesis in Polarella glacialis

Class: Amino-acid biosynthesis. Proteins placed by automatic annotation (unreviewed entries).

Sub-pathway: L-tryptophan from chorismate
Step 5 of 5: tryptophan synthase (EC 4.2.1.20). Genes: PGLA1383_LOCUS6904 (A0A813DPH8), PGLA1383_LOCUS28902 (A0A813FGS4), PGLA1383_LOCUS55306 (A0A813HQ47)
  (1S,2R)-1-C-(indol-3-yl)glycerol 3-phosphate + L-serine = D-glyceraldehyde 3-phosphate + L-tryptophan + H2O [RHEA:10532]
